SLC2A1: predicted functional interactions
Reactome functional interaction network. Organism: Homo sapiens.

- SLC2A1 has a predicted functional interaction (classifier score) with CPT1A (0.88), SLC25A4 (0.88), WWP1 (0.89).